MapMan bin: Phytohormone action > strigolactone
Species: Cucumis sativus
Database: MapMan bin assignment (MapMan store resource 536)
Identifier: 11.9
Parent bin: Phytohormone action
Child terms with annotated genes: Phytohormone action > strigolactone > biosynthesis (5); Phytohormone action > strigolactone > perception and signal transduction (12)

Phytohormone action > strigolactone > biosynthesis (5):
- csav3_2g013780
- csav3_2g030870
- csav3_3g014440
- csav3_4g035740
- csav3_6g008730

Phytohormone action > strigolactone > perception and signal transduction (12):
csav3_1g030830, csav3_2g008310, csav3_2g008820, csav3_1g036230, csav3_1g029520, csav3_6g004390, csav3_3g037800, csav3_6g001870, csav3_3g000970, csav3_2g026180, csav3_1g031950, csav3_7g005710
